Glycerol degradation via glycerol kinase pathway in Salmonirosea aquatica

Class: Polyol metabolism. Proteins placed by automatic annotation (unreviewed entries).

Sub-pathway: sn-glycerol 3-phosphate from glycerol
Step 1 of 1: glycerol kinase (EC 2.7.1.30). Genes: glpK (GBK04_08160, A0A7C9BG82)
  glycerol + ATP = sn-glycerol 3-phosphate + ADP + H(+) [RHEA:21644]
